One subsystem of AGORA2 Actinobacillus pleuropneumoniae serovar 9 str CVJ13261, a genome-scale metabolic model of Actinobacillus pleuropneumoniae serovar 9 str CVJ13261, version 2.01: 22 reactions and 26 genes.

1. Deoxyribokinase, EC 2.7.1.15
   ATP + 2-deoxy-D-ribose => 2-deoxy-D-ribose 5-phosphate(2-) + ADP + H+  (cytosol)
   Genes: APPSER9_RS08900 or rbsK [WP_005599115.1]

2. 2-Deoxy-D-ribose-5-phosphate acetaldehyde-lyase, EC 4.1.2.4
   2-deoxy-D-ribose 5-phosphate(2-) <=> Acetaldehyde + Glyceraldehyde 3-phosphate  (cytosol)
   Genes: APPSER9_RS05490 or DRF63_RS00180 [WP_005595646.1]

3. 2-dehydro-3-deoxy-D-gluconate-6-phosphate, EC 4.1.2.14
   2-Dehydro-3-deoxy-D-gluconate 6-phosphate <=> Glyceraldehyde 3-phosphate + Pyruvate  (cytosol)
   Genes: 754258.3.1132_1.peg

4. Transaldolase, EC 2.2.1.2
   Glyceraldehyde 3-phosphate + Sedoheptulose 7-phosphate <=> D-Erythrose 4-phosphate + D-Fructose 6-phosphate  (cytosol)
   Genes: 754258.3.77_41.peg

5. Sedoheptulose 1,7-bisphosphate D-glyceraldehyde-3-phosphate-lyase, EC 4.1.2.13
   Sedoheptulose 1,7-bisphosphate <=> Dihydroxyacetone phosphate + D-Erythrose 4-phosphate  (cytosol)
   Genes: APPSER9_RS06720

6. Transketolase, EC 2.2.1.1
   D-Erythrose 4-phosphate + D-xylulose 5-phosphate(2-) <=> D-Fructose 6-phosphate + Glyceraldehyde 3-phosphate  (cytosol)
   Genes: 754258.3.1099_42.peg

7. D-xylulose-5-phosphate:thiamin diphosphate glycolaldehydetransferase
   H+ + Thiamine diphosphate + D-xylulose 5-phosphate(2-) <=> alpha,beta-Dihydroxyethyl-ThDP + Glyceraldehyde 3-phosphate  (cytosol)
   Genes: dxs [WP_005595991.1]

8. Transketolase, EC 2.2.1.1
   alpha-D-Ribose 5-phosphate + D-xylulose 5-phosphate(2-) <=> Glyceraldehyde 3-phosphate + Sedoheptulose 7-phosphate  (cytosol)
   Genes: 754258.3.1099_42.peg

9. ATPSedoheptulose 7-phosphate 1-phosphotransferase, EC 2.7.1.11
   ATP + Sedoheptulose 7-phosphate => ADP + H+ + Sedoheptulose 1,7-bisphosphate  (cytosol)
   Genes: APPSER9_RS06070

10. 2-Deoxy-D-Ribose 1-Phosphate 1, 5-Phosphomutase Ec:5.4.2.7
   2-Deoxy-D-ribose 1-phosphate <=> 2-deoxy-D-ribose 5-phosphate(2-)  (cytosol)
   Genes: APPSER9_RS03525

11. D-Glucono-1,5-lactone lactonohydrolase, EC 3.1.1.17
   Gluconolactone + H2O <=> D-gluconate + H+  (cytosol)
   Genes: APPSER9_RS08370 or WP_005598895.1

12. gluconokinase, EC 2.7.1.12
   ATP + D-gluconate => 6-Phospho-D-gluconate + ADP + H+  (cytosol)
   Genes: APPSER9_RS08865 or APPSER9_RS08865

13. Phosphogluconate Dehydrogenase, EC 1.1.1.351, 1.1.1.44
   6-Phospho-D-gluconate + NADP+ => CO2 + NADPH + D-ribulose 5-phosphate(2-)  (cytosol)
   Genes: 754258.3.1439_18.peg

14. Ribulose 5-Phosphate 3-Epimerase, EC 5.1.3.1
   D-ribulose 5-phosphate(2-) <=> D-xylulose 5-phosphate(2-)  (cytosol)
   Genes: (APPSER9_RS09650 or rpe [WP_005599420.1]) or (rfbC [WP_005598689.1] or APPSER9_RS07810)

15. beta-D-Glucose-6-phosphateNADP+ 1-oxoreductase, EC 1.1.1.49
   beta-D-glucose 6-phosphate + NADP+ <=> 6-phospho-D-glucono-1,5-lactone + H+ + NADPH  (cytosol)
   Genes: 754258.3.1445_46.peg or 754258.3.1446_46.peg

16. 6-Phosphogluconolactonase, EC 3.1.1.31
   6-phospho-D-glucono-1,5-lactone + H2O => 6-Phospho-D-gluconate + H+  (cytosol)
   Genes: 754258.3.1444_31.peg

17. glucose 6-phosphate dehydrogenase
   D-Glucose 6-phosphate + NADP+ => 6-phospho-D-glucono-1,5-lactone + H+ + NADPH  (cytosol)
   Genes: 754258.3.1445_46.peg or 754258.3.1446_46.peg

18. ATP:Sedoheptulose 1-Phosphotransferase, EC 2.7.1.3
   Sedoheptulose + ATP <=> Sedoheptulose 1-phosphate + ADP + H+  (cytosol)
   Genes: APPSER9_RS08060

19. Phosphopentomutase, EC 5.4.2.-, 5.4.2.2, 5.4.2.7
   alpha-D-Ribose 1-phosphate <=> alpha-D-Ribose 5-phosphate  (cytosol)
   Genes: APPSER9_RS03525

20. Phosphoribosylpyrophosphate Synthetase, EC 2.7.6.1
   ATP + alpha-D-Ribose 5-phosphate <=> AMP + H+ + 5-Phospho-alpha-D-ribose 1-diphosphate  (cytosol)
   Genes: DRF63_RS04140 [WP_005597212.1] or APPSER9_RS04055

21. Ribokinase, EC 2.7.1.15
   ATP + D-ribose => ADP + H+ + alpha-D-Ribose 5-phosphate  (cytosol)
   Genes: rbsK [WP_005599115.1] or APPSER9_RS08900

22. Xylulokinase, EC 2.7.1.17
   ATP + D-xylulose => ADP + H+ + D-xylulose 5-phosphate(2-)  (cytosol)
   Genes: APPSER9_RS10095

Genes: APPSER9_RS08900, rbsK, APPSER9_RS05490, DRF63_RS00180, 754258.3.1132_1.peg, APPSER9_RS06720, APPSER9_RS08370, WP_005598895.1, 754258.3.1445_46.peg, 754258.3.1446_46.peg, 754258.3.1439_18.peg, APPSER9_RS08865, APPSER9_RS08060, APPSER9_RS06070, 754258.3.1444_31.peg, APPSER9_RS03525, DRF63_RS04140, APPSER9_RS04055, APPSER9_RS09650, rpe, rfbC, APPSER9_RS07810, 754258.3.77_41.peg, dxs, 754258.3.1099_42.peg, APPSER9_RS10095

Subsystem: Pentose phosphate pathway